16bestgem Nannochloropsis gaditana: lipoate biosynthesis and incorporation (yeast)
Organism: Microchloropsis gaditana
4 reactions and 13 genes.

- an octanoyl-[acp] + [glycine cleavage system lipoyl-carrier protein]-L-lysine → H+ + a [glycine-cleavage complex H protein] N6-octanoyl-L-lysine + a soluble [acyl-carrier protein] in the cytosol. octanoyl:GcvH transferase, encoded by (Naga_100019g38) or (Naga_100024g64) or (Naga_100004g29) or (Naga_100014g80 and Naga_100773g2) or (Naga_100773g2) or (Naga_100014g80) or (Naga_100008g128).
- 2 S-adenosyl-L-methionine + a [glycine-cleavage complex H protein] N6-octanoyl-L-lysine + 2 a sulfurated + 2 a reduced [2Fe-2S] ferredoxin → a [glycine-cleavage complex H protein] N6-[(R)-lipoyl]-L-lysine + 2 L-methionine + 2 5'-deoxyadenosine + 2 an unsulfurated + 2 an oxidized [2Fe-2S] ferredoxin in the cytosol. RXN-14950, encoded by (Naga_100050g5) or (Naga_100271g6) or (Naga_100466g2) or (Naga_100003g126) or (Naga_100004g150) or (Naga_100466g2 and Naga_100004g150) or (Naga_100221g11) or (Naga_100221g3) or (Naga_100773g2).
- 2 S-adenosyl-L-methionine + a [pyruvate dehydrogenase E2 protein] N6-octanoyl-L-lysine + 2 a sulfurated + 2 a reduced [2Fe-2S] ferredoxin → a [pyruvate dehydrogenase E2 protein] N6-lipoyl-L-lysine + 2 L-methionine + 2 5'-deoxyadenosine + 2 an unsulfurated + 2 an oxidized [2Fe-2S] ferredoxin in the cytosol. RXN-14957, encoded by (Naga_100050g5) or (Naga_100271g6) or (Naga_100466g2) or (Naga_100003g126) or (Naga_100004g150) or (Naga_100466g2 and Naga_100004g150) or (Naga_100221g11) or (Naga_100221g3) or (Naga_100773g2).
- 2 S-adenosyl-L-methionine + a [2-oxoglutarate-dehydrogenase E2 protein] N6-octanoyl-L-lysine + 2 a sulfurated + 2 a reduced [2Fe-2S] ferredoxin → a [2-oxoglutarate dehydrogenase E2 protein] N6-lipoyl-L-lysine + 2 L-methionine + 2 5'-deoxyadenosine + 2 an unsulfurated + 2 an oxidized [2Fe-2S] ferredoxin in the cytosol. RXN-14959, encoded by (Naga_100466g2) or (Naga_100271g6) or (Naga_100003g126) or (Naga_100050g5) or (Naga_100004g150) or (Naga_100466g2 and Naga_100004g150) or (Naga_100221g11) or (Naga_100221g3) or (Naga_100773g2).